MapMan bin: Nutrient uptake > nitrogen assimilation > systemic nitrogen signalling > CEP-receptor kinase (CEPR)
Species: Lactuca sativa
Database: MapMan bin assignment (PLAZA 5.0)
Identifier: 25.1.1.2
Parent bin: Nutrient uptake > nitrogen assimilation > systemic nitrogen signalling

Genes assigned to this bin (2):
- Lsat_1_v5_gn_9_76981
- Lsat_1_v5_gn_6_108000
